FAD biosynthesis in Bifidobacterium tibiigranuli

Class: Cofactor biosynthesis. Proteins placed by automatic annotation (unreviewed entries).

Sub-pathway: FAD from FMN
Step 1 of 1: FAD synthase (EC 2.7.7.2); riboflavin kinase (EC 2.7.1.26). Genes: DDE84_08525 (A0A5N6S473)
  FMN + ATP + H(+) = FAD + diphosphate [RHEA:17237]
  riboflavin + ATP = FMN + ADP + H(+) [RHEA:14357]
